Organism: Pseudalgibacter alginicilyticus HZ22, genome GCF_001310225.1 (Bacteroidota); 12 of 14 orthologous groups of one pathway present.

- GlnS, Glutamyl-tRNA synthetase (COG0008; EC 6.1.1.17): APS56_RS10915 (WP_054728024.1, 503 aa), APS56_RS11020 (WP_054728065.1, 669 aa)
  tRNA(Glu) + L-glutamate + ATP = L-glutamyl-tRNA(Glu) + AMP + diphosphate
- HemA, Glutamyl-tRNA reductase (COG0373; EC 1.2.1.70): APS56_RS10460 (WP_054727855.1, 420 aa)
  (S)-4-amino-5-oxopentanoate + tRNA(Glu) + NADP(+) = L-glutamyl-tRNA(Glu) + NADPH + H(+)
- HemL, Glutamate-1-semialdehyde aminotransferase (COG0001; EC 5.4.3.8): APS56_RS13620 (WP_054729360.1, 428 aa)
  (S)-4-amino-5-oxopentanoate = 5-aminolevulinate
- HemB, Delta-aminolevulinic acid dehydratase (porphobilinogen synthase) (COG0113; EC 4.2.1.24): APS56_RS10500 (WP_054727868.1, 329 aa)
  2 5-aminolevulinate = porphobilinogen + 2 H2O + H(+)
- HemC, Porphobilinogen deaminase (COG0181; EC 2.5.1.61): APS56_RS10465 (WP_054727857.1, 525 aa)
  4 porphobilinogen + H2O = hydroxymethylbilane + 4 NH4(+)
- HemD, Uroporphyrinogen-III synthase (COG1587; EC 4.2.1.75): APS56_RS10465 (WP_054727857.1, 525 aa), APS56_RS12320 (WP_054728641.1, 248 aa)
  hydroxymethylbilane = uroporphyrinogen III + H2O
- HemE, Uroporphyrinogen-III decarboxylase (COG0407; EC 4.1.1.37): APS56_RS10470 (WP_054727858.1, 340 aa)
  uroporphyrinogen III + 4 H(+) = coproporphyrinogen III + 4 CO2
- HemF, Coproporphyrinogen III oxidase, oxygen-dependent (COG0408; EC 1.3.3.3): APS56_RS10485 (WP_054727862.1, 300 aa)
  coproporphyrinogen III + O2 + 2 H(+) = protoporphyrinogen IX + 2 CO2 + 2 H2O
- HemN, Coproporphyrinogen III oxidase, SAM-dependent (COG0635; EC 1.3.98.3): APS56_RS08720 (WP_054727243.1, 454 aa), APS56_RS12790 (WP_054728912.1, 394 aa)
  coproporphyrinogen III + 2 S-adenosyl-L-methionine = protoporphyrinogen IX + 2 5'-deoxyadenosine + 2 L-methionine + 2 CO2
- HemJ, Protoporphyrinogen oxidase HemJ (COG1981; EC 1.3.99.-): APS56_RS10435 (WP_054727844.1, 182 aa)
- HemH, Protoheme ferro-lyase (ferrochelatase) (COG0276; EC 4.99.1.1): APS56_RS10445 (WP_054727848.1, 344 aa)
- CysG2, Siroheme synthase (precorrin-2 oxidase/ferrochelatase domain) (COG1648; EC 1.3.1.76): APS56_RS07385 (WP_054726694.1, 193 aa)
  precorrin-2 + NAD(+) = sirohydrochlorin + NADH + 2 H(+)
Not found in this genome: FldA (COG0716), HemY (COG1232)

Pathway or system: Heme biosynthesis.
